MapMan bin: RNA biosynthesis > RNA polymerase III-dependent transcription > TATA-box-binding protein (TBP)
Species: Cenchrus purpureus
Database: MapMan bin assignment (PLAZA 5.0)
Identifier: 15.4.1
Parent bin: RNA biosynthesis > RNA polymerase III-dependent transcription

Genes assigned to this bin (9):
- GWHGAORA014681
- GWHGAORA018080
- GWHGAORA018619
- GWHGAORA019049
- GWHGAORA019069
- GWHGAORA034549
- GWHGAORA051535
- GWHGAORA051567
- GWHGAORA064419
